MapMan bin: RNA processing > organelle machinery > RNA modification > C-to-U RNA editing > PPR-type RNA editing factor activities > RNA editing factor (MEF14)
Species: Trochodendron aralioides
Database: MapMan bin assignment (PLAZA 5.0)
Identifier: 16.11.3.3.4.12
Parent bin: RNA processing > organelle machinery > RNA modification > C-to-U RNA editing > PPR-type RNA editing factor activities

Genes assigned to this bin (2):
- TAR371G0255
- TAR629G1483
